A KEGG organism pathway
Organism: Filimonas lacunae (Prokaryotes > Bacteria > Bacteroidota > Filimonas)
Genes are placed on KEGG's reference pathway by orthology. The organism may not use every step.

## Genes
- FLA_0075: beta-galactosidase [K01190; EC 3.2.1.23]
- FLA_3951: beta-galactosidase [K01190; EC 3.2.1.23]
- FLA_1149: beta-galactosidase [K01190; EC 3.2.1.23]
- FLA_1189: beta-galactosidase [K01190; EC 3.2.1.23]
- FLA_1201: beta-galactosidase [K01190; EC 3.2.1.23]
- FLA_1477: beta-galactosidase [K01190; EC 3.2.1.23]
- FLA_0998: beta-galactosidase [K01190; EC 3.2.1.23]
- FLA_2757: beta-galactosidase [K01190; EC 3.2.1.23]
- FLA_2853: beta-galactosidase [K01190; EC 3.2.1.23]
- FLA_1190: beta-galactosidase [K01190; EC 3.2.1.23]
- FLA_2999: beta-galactosidase [K01190; EC 3.2.1.23]
- FLA_3142: beta-galactosidase [K01190; EC 3.2.1.23]
- FLA_4833: beta-hexosaminidase [K12373; EC 3.2.1.52]
- FLA_4831: alpha-L-fucosidase [K01206; EC 3.2.1.51]
- FLA_4837: alpha-L-fucosidase [K01206; EC 3.2.1.51]
- FLA_1295: alpha-L-fucosidase [K01206; EC 3.2.1.51]
- FLA_2763: alpha-L-fucosidase [K01206; EC 3.2.1.51]
- FLA_6055: alpha-L-fucosidase [K01206; EC 3.2.1.51]
- FLA_3975: large secreted protein [K15923; EC 3.2.1.51]
- FLA_3129: large secreted protein [K15923; EC 3.2.1.51]
- FLA_2841: large secreted protein [K15923; EC 3.2.1.51]
- FLA_1195: large secreted protein [K15923; EC 3.2.1.51]
- FLA_5560: L-asparaginase [K01444; EC 3.5.1.26]
- FLA_4245: glucan endo-1,6-beta-glucosidase [K01201; EC 3.2.1.45]

Name of this pathway: Other glycan degradation - Filimonas lacunae
KEGG pathway fln00511
Class: Metabolism > Glycan biosynthesis and metabolism
